Lipoprotein biosynthesis (N-acyl transfer) in Nonomuraea montanisoli

Class: Protein modification. Proteins placed by automatic annotation (unreviewed entries).

Member: apolipoprotein N-acyltransferase (EC 2.3.1.269). Genes: lnt (HTZ77_11485, A0A7Y6I6F5)
  N-terminal S-1,2-diacyl-sn-glyceryl-L-cysteinyl-[lipoprotein] + a glycerophospholipid = N-acyl-S-1,2-diacyl-sn-glyceryl-L-cysteinyl-[lipoprotein] + a 2-acyl-sn-glycero-3-phospholipid + H(+) [RHEA:48228]
